MapMan bin: Chromatin organisation > epigenetic state regulation > RNA-directed DNA methylation (RdDM) pathway > RNA polymerase-V branch
Species: Solanum tuberosum
Database: MapMan bin assignment (Mercator4 v7, UniTato)
Identifier: 11.5.1.2
Parent bin: Chromatin organisation > epigenetic state regulation > RNA-directed DNA methylation (RdDM) pathway
Child terms with annotated genes: 11 > 5 > 1 > 2 > 1 (2); Chromatin organisation > epigenetic state regulation > RNA-directed DNA methylation (RdDM) pathway > RNA polymerase-V branch > DDR DNA methylation accessory complex (15); Chromatin organisation > epigenetic state regulation > RNA-directed DNA methylation (RdDM) pathway > RNA polymerase-V branch > RNA polymerase-V auxiliary factor *(KTF1/SPT5L) (1); 11 > 5 > 1 > 2 > 4 (4); Chromatin organisation > epigenetic state regulation > RNA-directed DNA methylation (RdDM) pathway > RNA polymerase-V branch > de novo DNA methylase *(EFD) (3)

11 > 5 > 1 > 2 > 1 (2):
- Soltu.DM.09G027520
- Soltu.DM.12G003300

Chromatin organisation > epigenetic state regulation > RNA-directed DNA methylation (RdDM) pathway > RNA polymerase-V branch > DDR DNA methylation accessory complex (15):
PGSC0003DMG400032269, Soltu.DM.01G049820, Soltu.DM.03G022380, Soltu.DM.03G022420, Soltu.DM.06G013820, Soltu.DM.09G024790, Soltu.DM.09G024860, Soltu.DM.10G010670, Soltu.DM.10G010770, Soltu.DM.10G010780, Soltu.DM.10G010790, Soltu.DM.10G010820, Soltu.DM.10G010840, Soltu.DM.10G010860, Sotub09g023670

Chromatin organisation > epigenetic state regulation > RNA-directed DNA methylation (RdDM) pathway > RNA polymerase-V branch > RNA polymerase-V auxiliary factor *(KTF1/SPT5L) (1):
- Soltu.DM.11G004540

11 > 5 > 1 > 2 > 4 (4):
- Soltu.DM.02G006560
- Soltu.DM.04G000230
- Soltu.DM.04G037800
- Soltu.DM.10G030090

Chromatin organisation > epigenetic state regulation > RNA-directed DNA methylation (RdDM) pathway > RNA polymerase-V branch > de novo DNA methylase *(EFD) (3):
Soltu.DM.04G012130, Soltu.DM.04G034860, Soltu.DM.04G012140
